Organism: Spirodela polyrhiza
Source: MapMan bin assignment (MapMan store resource 545)

Genes assigned to this bin (1):
- spipo5g0018300

MapMan bin: Chromatin organisation > nucleosome remodeling > SWI/SNF chromatin remodeling complexes > BAF-type modules > component BCL7B
Identifier: 12.4.1.2.3
Parent bin: Chromatin organisation > nucleosome remodeling > SWI/SNF chromatin remodeling complexes > BAF-type modules
